# Polyamine metabolism

Organism: Lotus japonicus
Source: MapMan bin assignment (PLAZA 5.0)

Polyamine metabolism > putrescine biosynthesis (5):
Lj3g0025349, Lj3g0018005, Lj4g0008523, Lj1g0007451, Lj1g0012396

Polyamine metabolism > spermidine biosynthesis (12):
- Lj1g0001257
- Lj1g0010256
- Lj1g0019318
- Lj2g0000085
- Lj2g0017656
- Lj4g0001598
- Lj4g0009301
- Lj4g0024008
- Lj5g0016747
- Lj5g0025896
- Lj6g0011598
- Lj6g0024309

Polyamine metabolism > cadaverine biosynthesis (1):
Lj3g0012868

Polyamine metabolism > polyamine conjugation (9):
- Lj2g0015982
- Lj2g0017984
- Lj4g0002896
- Lj4g0006459
- Lj5g0009305
- Lj6g0002661
- Lj6g0009968
- Lj6g0010483
- Lj6g0021206

Polyamine metabolism > polyamine degradation (11):
Lj2g0015481, Lj3g0002070, Lj4g0019859, Lj5g0012698, Lj5g0017246, Lj5g0018417, Lj5g0028221, Lj6g0004244, Lj6g0009922, Lj6g0026993, LjContig00049g0017622

Identifier: 8
Child terms with annotated genes: Polyamine metabolism > putrescine biosynthesis (5); Polyamine metabolism > spermidine biosynthesis (12); Polyamine metabolism > cadaverine biosynthesis (1); Polyamine metabolism > polyamine conjugation (9); Polyamine metabolism > polyamine degradation (11)
